NAD metabolism in Anaerobaculum hydrogeniformans OS1 ATCC BAA 1850
Subsystem of AGORA2 Anaerobaculum hydrogeniformans OS1 ATCC BAA 1850, a genome-scale metabolic model of Anaerobaculum hydrogeniformans OS1 ATCC BAA 1850, version 2.01. It holds 9 reactions and 7 genes.

- ATP + NAD+ -> ADP + H+ + NADP+ in the cytosol. NAD Kinase (EC 2.7.1.23), encoded by 592015.5.peg.577.
- dTTP + NAD+ -> dTDP + H+ + NADP+ in the cytosol. NAD kinase (dTTP) (EC 2.7.1.23), encoded by 592015.5.peg.577.
- phosphate + N-Ribosylnicotinamide <-> H+ + Nicotinamide + alpha-D-Ribose 1-phosphate in the cytosol. Purine-Nucleoside Phosphorylase (EC 2.4.2.-, 2.4.2.1), encoded by 592015.5.peg.663.
- H2O + Nicotinamide -> Nicotinate + Ammonium in the cytosol. nicotinamidase (EC 3.5.1.19), encoded by 592015.5.peg.419.
- H+ + Nicotinate + 5-Phospho-alpha-D-ribose 1-diphosphate -> Nicotinate D-ribonucleotide + Diphosphate in the cytosol. NAPRTase (EC 2.4.2.11), encoded by 592015.5.peg.1682.
- ATP + H+ + Nicotinate D-ribonucleotide -> Deamino-NAD+ + Diphosphate in the cytosol. Nicotinate-Nucleotide Adenylyltransferase (EC 2.7.7.1, 2.7.7.18), encoded by 592015.5.477.peg.
- ATP + Deamino-NAD+ + Ammonium -> AMP + H+ + NAD+ + Diphosphate in the cytosol. NAD synthase (nh3) (EC 6.3.1.5, 6.3.5.1), encoded by 592015.5.852.peg.
- 5,6-Dimethylbenzimidazole + Nicotinate D-ribonucleotide -> N1-(5-Phospho-alpha-D-ribosyl)-5,6-dimethylbenzimidazole + H+ + Nicotinate in the cytosol. Nicotinate-nucleotide dimethylbenzimidazole phosphoribosyltransferase (EC 2.4.2.21), encoded by 592015.5.peg.1923.
- H+ + Nicotinate + alpha-D-Ribose 1-phosphate <-> Nicotinate D-ribonucleoside + phosphate in the cytosol. nucleotide phosphatase (EC 2.4.2.1), encoded by 592015.5.peg.663.

Genes: 592015.5.peg.577, 592015.5.852.peg, 592015.5.peg.1682, 592015.5.peg.419, 592015.5.477.peg, 592015.5.peg.1923, 592015.5.peg.663